Organism: Methanocaldococcus villosus KIN24-T80. Proteins placed by automatic annotation (unreviewed entries).

Sub-pathway: UDP-alpha-D-glucuronate from UDP-alpha-D-glucose
Step 1 of 1: UDP-glucose 6-dehydrogenase (EC 1.1.1.22). Genes: J422_06763 (N6UTJ2)
  UDP-alpha-D-glucose + 2 NAD(+) + H2O = UDP-alpha-D-glucuronate + 2 NADH + 3 H(+) [RHEA:23596]

Pathway: UDP-alpha-D-glucuronate biosynthesis (nucleotide-sugar biosynthesis) in Methanocaldococcus villosus KIN24-T80.
